# Lmln
Organism: Rattus norvegicus (translated from human by orthology)
Evidence: text mining, prediction, high-throughput screens or automatic expansion of pathway diagrams; not curated as such by hand
Identifier: D4AC69

Text-mined or predicted regulation:
1. A6HC66 regulates transcription of Lmln [HTRIdb, PAZAR, DoRothEA confidence D; PMID 19828020]
2. Transcription factors without a cited paper, each regulates transcription of Lmln: A0A8I5ZMQ8, A6IHU9, Esr1, Fos, Foxa1, Gata3, Mitf [PAZAR, DoRothEA confidence D]; Snapc4 [ReMap, DoRothEA confidence D]; Usf2 [ENCODE-proximal]